Organism: Triticum turgidum
Source: MapMan bin assignment (PLAZA 5.0)

Receptor complex (27):
TRITD2Bv1G259400, TRITD2Av1G197950, TRITD5Bv1G138700, TRITD6Av1G121880, TRITD1Av1G124530, TRITD5Av1G129840, TRITD5Bv1G234790, TRITD5Av1G240260, TRITD7Bv1G131190, TRITD3Bv1G265450, TRITD5Av1G149440, TRITD2Bv1G161720, TRITD1Av1G132870, TRITD5Av1G235450, TRITD3Av1G029920, TRITD4Bv1G186200, TRITD7Av1G140720, TRITD1Bv1G127470, TRITD7Av1G174280, TRITD2Av1G290190, TRITD3Bv1G143630, TRITD5Bv1G108650, TRITD1Bv1G113350, TRITD3Bv1G034800, TRITD7Bv1G094010,
TRITD6Bv1G098870, TRITD3Av1G163790

Protein phosphatase (6):
TRITD5Av1G013080, TRITD1Av1G033730, TRITD5Av1G198570, TRITD1Bv1G042610, TRITD5Bv1G010710, TRITD5Bv1G192150

Protein kinase (2):
TRITD1Av1G059580, TRITD1Bv1G065510

Transcription factor (7):
TRITD2Bv1G078080, TRITD3Av1G042670, TRITD3Bv1G050690, TRITD6Av1G202670, TRITD6Bv1G197570, TRITD7Av1G190530, TRITD7Bv1G153610

Scaffold protein (5):
TRITD3Av1G146850, TRITD3Av1G056600, TRITD3Bv1G130530, TRITD1Av1G225100, TRITD1Bv1G222750

MapMan bin: Phytohormone action > brassinosteroid > perception and signal transduction
Identifier: 11.3.2
Parent bin: Phytohormone action > brassinosteroid
Child terms with annotated genes: Phytohormone action > brassinosteroid > perception and signal transduction > receptor complex (27); Phytohormone action > brassinosteroid > perception and signal transduction > protein phosphatase (BSU/BSL) (6); Phytohormone action > brassinosteroid > perception and signal transduction > protein kinase (BIN2) (2); Phytohormone action > brassinosteroid > perception and signal transduction > transcription factor (BES/BZR) (7); Phytohormone action > brassinosteroid > perception and signal transduction > scaffold protein (TTL) (5)
